L-lysine biosynthesis II in Hapterophycus canaliculatus
Subsystem of phaeogem Hapterophycus canaliculatus MALE, a genome-scale metabolic model of Hapterophycus canaliculatus. It holds 6 reactions and 30 genes.

1. L-Aspartate-4-semialdehyde:NADP+ oxidoreductase (phosphorylating) (ASPARTATE-SEMIALDEHYDE-DEHYDROGENASE-RXN)
   L-aspartate 4-semialdehyde + phosphate + NADP+ <=> L-aspartyl-4-phosphate + NADPH + H+  (cytosol)
   Genes: H_canaliculatus_M_contigs12125_1_1 and H_canaliculatus_M_contigs62937_1_1

2. ATP:L-aspartate 4-phosphotransferase (ASPARTATEKIN-RXN)
   L-aspartate + ATP => L-aspartyl-4-phosphate + ADP  (cytosol)
   Genes: (H_canaliculatus_M_contigs30535_1_1) or (H_canaliculatus_M_contigs49947_1_1) or (H_canaliculatus_M_contigs6134_1_1 and H_canaliculatus_M_contigs14322_1_1 and H_canaliculatus_M_contigs38485_1_1 and H_canaliculatus_M_contigs24985_1_1) or (H_canaliculatus_M_contigs43503_1_1) or (H_canaliculatus_M_contigs7106_2_1) or (H_canaliculatus_M_contigs24985_1_1) or (H_canaliculatus_M_contigs13398_1_2) or (H_canaliculatus_M_contigs14322_1_1 and H_canaliculatus_M_contigs24985_1_1 and H_canaliculatus_M_contigs38485_1_1) or (H_canaliculatus_M_contigs50541_1_1) or (H_canaliculatus_M_contigs14322_1_1) or (H_canaliculatus_M_contigs14322_1_1 and H_canaliculatus_M_contigs24985_1_1) or (H_canaliculatus_M_contigs6134_1_1) or (H_canaliculatus_M_contigs49592_1_1) or (H_canaliculatus_M_contigs37807_1_1) or (H_canaliculatus_M_contigs65322_1_1)

3. LL-2,6-Diaminoheptanedioate 2-epimerase (DIAMINOPIMEPIM-RXN)
   L,L-diaminopimelate <=> meso-diaminopimelate  (cytosol)
   Genes: (H_canaliculatus_M_contigs845_3_1 and H_canaliculatus_M_contigs56296_1_1) or (H_canaliculatus_M_contigs56296_1_1) or (H_canaliculatus_M_contigs845_3_1)

4. meso-2,6-Diaminoheptanedioate carboxy-lyase (DIAMINOPIMDECARB-RXN)
   meso-diaminopimelate + H+ => L-lysine + CO2  (cytosol)
   Genes: (H_canaliculatus_M_contigs13906_2_1) or (H_canaliculatus_M_contigs6384_2_1 and H_canaliculatus_M_contigs66769_1_1) or (H_canaliculatus_M_contigs1772_1_1) or (H_canaliculatus_M_contigs66769_1_1) or (H_canaliculatus_M_contigs6384_2_1 and H_canaliculatus_M_contigs66769_1_1 and H_canaliculatus_M_contigs13906_2_1) or (H_canaliculatus_M_contigs6384_2_1)

5. L-Aspartate-4-semialdehyde hydro-lyase (adding pyruvate and (DIHYDRODIPICSYN-RXN)
   pyruvate + L-aspartate 4-semialdehyde => (2S,4S)-4-hydroxy-2,3,4,5-tetrahydrodipicolinate + H2O + H+  (cytosol)
   Genes: (H_canaliculatus_M_contigs34056_1_1) or (H_canaliculatus_M_contigs28663_1_1) or (H_canaliculatus_M_contigs21175_1_1) or (H_canaliculatus_M_contigs50811_1_1 and H_canaliculatus_M_contigs21175_1_1) or (H_canaliculatus_M_contigs59558_1_1 and H_canaliculatus_M_contigs50811_1_1 and H_canaliculatus_M_contigs21175_1_1) or (H_canaliculatus_M_contigs40404_1_1) or (H_canaliculatus_M_contigs59558_1_1)

6. RXN-14014
   (2S,4S)-4-hydroxy-2,3,4,5-tetrahydrodipicolinate + NAD(P)H + H+ => (S)-2,3,4,5-tetrahydrodipicolinate + NAD(P)+ + H2O  (cytosol)
   Genes: (H_canaliculatus_M_contigs13097_1_1 and H_canaliculatus_M_contigs49886_1_1) or (H_canaliculatus_M_contigs15658_1_1 and H_canaliculatus_M_contigs49886_1_1 and H_canaliculatus_M_contigs13097_1_1) or (H_canaliculatus_M_contigs15658_1_1)

Genes: H_canaliculatus_M_contigs12125_1_1, H_canaliculatus_M_contigs62937_1_1, H_canaliculatus_M_contigs30535_1_1, H_canaliculatus_M_contigs49947_1_1, H_canaliculatus_M_contigs6134_1_1, H_canaliculatus_M_contigs14322_1_1, H_canaliculatus_M_contigs38485_1_1, H_canaliculatus_M_contigs24985_1_1, H_canaliculatus_M_contigs43503_1_1, H_canaliculatus_M_contigs7106_2_1, H_canaliculatus_M_contigs13398_1_2, H_canaliculatus_M_contigs50541_1_1, H_canaliculatus_M_contigs49592_1_1, H_canaliculatus_M_contigs37807_1_1, H_canaliculatus_M_contigs65322_1_1, H_canaliculatus_M_contigs13906_2_1, H_canaliculatus_M_contigs6384_2_1, H_canaliculatus_M_contigs66769_1_1, H_canaliculatus_M_contigs1772_1_1, H_canaliculatus_M_contigs845_3_1, H_canaliculatus_M_contigs56296_1_1, H_canaliculatus_M_contigs34056_1_1, H_canaliculatus_M_contigs28663_1_1, H_canaliculatus_M_contigs21175_1_1, H_canaliculatus_M_contigs50811_1_1, H_canaliculatus_M_contigs59558_1_1, H_canaliculatus_M_contigs40404_1_1, H_canaliculatus_M_contigs13097_1_1, H_canaliculatus_M_contigs49886_1_1, H_canaliculatus_M_contigs15658_1_1